Organism: Olea europaea
Source: MapMan bin assignment (PLAZA 5.0)

Regulation (13):
Oeu008903.1, Oeu029286.1, Oeu048253.2, Oeu010957.1, Oeu008226.1, Oeu008221.1, Oeu021613.1, Oeu029287.1, Oeu008219.1, Oeu063777.1, Oeu008222.1, Oeu022242.2, Oeu021615.1

Transport (12):
Oeu060257.1, Oeu003412.1, Oeu024207.1, Oeu018026.1, Oeu001828.1, Oeu027975.1, Oeu022265.1, Oeu053877.1, Oeu001827.1, Oeu045619.1, Oeu014999.1, Oeu061786.1

MapMan bin: Nutrient uptake > metal homeostasis > copper
Identifier: 25.4.3
Parent bin: Nutrient uptake > metal homeostasis
Child terms with annotated genes: Nutrient uptake > metal homeostasis > copper > regulation (13); Nutrient uptake > metal homeostasis > copper > uptake transport (12)
